Target: Selenoi
Organism: Mus musculus (translated from human by orthology)
Identifier: Q80TA1
Protein name: Ethanolaminephosphotransferase 1

Regulation collected from pathway and interaction resources:
Ar (Androgen receptor) regulates transcription of Selenoi [HTRIdb; PMID 20610535]